# Lipoic acid metabolism - Thermus thermophilus HB27
KEGG pathway tth00785
Organism: Thermus thermophilus HB27 (Prokaryotes > Bacteria > Deinococcota > Thermus)
Genes are placed on KEGG's reference pathway by orthology. The organism may not use every step.
Class: Metabolism > Metabolism of cofactors and vitamins

Pyruvate oxidation, pyruvate => acetyl-CoA (module M00307, complete in this genome)
Step 1: Pyruvate + Thiamin diphosphate => 2-(alpha-Hydroxyethyl)thiamine diphosphate. Pyruvate + Thiamin diphosphate <=> 2-(alpha-Hydroxyethyl)thiamine diphosphate + CO2 (R00014, EC 1.2.4.1). Catalysed by pyruvate dehydrogenase E1 component subunit alpha: TT_C0569; pyruvate dehydrogenase E1 component subunit beta: TT_C0568; pyruvate dehydrogenase E1 component: TT_C1801.
Step 2: 2-(alpha-Hydroxyethyl)thiamine diphosphate + Enzyme N6-(lipoyl)lysine <=> [Dihydrolipoyllysine-residue acetyltransferase] S-acetyldihydrolipoyllysine + Thiamin diphosphate (R03270, EC 1.2.4.1). Catalysed by pyruvate dehydrogenase E1 component subunit alpha: TT_C0569; pyruvate dehydrogenase E1 component subunit beta: TT_C0568; pyruvate dehydrogenase E1 component: TT_C1801.
Step 3: [Dihydrolipoyllysine-residue acetyltransferase] S-acetyldihydrolipoyllysine => Acetyl-CoA + Enzyme N6-(dihydrolipoyl)lysine. Acetyl-CoA + Enzyme N6-(dihydrolipoyl)lysine <=> CoA + [Dihydrolipoyllysine-residue acetyltransferase] S-acetyldihydrolipoyllysine (R02569, EC 2.3.1.12). Catalysed by pyruvate dehydrogenase E2 component (dihydrolipoyllysine-residue acetyltransferase): TT_C1802.
* Alternative to steps 1-3: Pyruvate => Acetyl-CoA. Pyruvate + CoA + NAD+ <=> Acetyl-CoA + CO2 + NADH + H+ (R00209, EC 1.2.1.104). Catalysed by pyruvate dehydrogenase E1 component subunit alpha: TT_C0569; pyruvate dehydrogenase E1 component subunit beta: TT_C0568; pyruvate dehydrogenase E1 component: TT_C1801; dihydrolipoyl dehydrogenase: TT_C1700, TT_C1753; pyruvate dehydrogenase E2 component (dihydrolipoyllysine-residue acetyltransferase): TT_C1802.
Step 4: Enzyme N6-(dihydrolipoyl)lysine <=> Enzyme N6-(lipoyl)lysine. Enzyme N6-(dihydrolipoyl)lysine + NAD+ <=> Enzyme N6-(lipoyl)lysine + NADH + H+ (R07618, EC 1.8.1.4). Catalysed by dihydrolipoyl dehydrogenase: TT_C1700, TT_C1753.

Lipoic acid biosynthesis, plants and bacteria, octanoyl-ACP => dihydrolipoyl-E2/H (module M00881, complete in this genome)
Step 1: Octanoyl-[acp] => [Lipoyl-carrier protein E2]-N6-octanoyl-L-lysine. Octanoyl-[acp] + Lipoyl-carrier protein E2 <=> [Lipoyl-carrier protein E2]-N6-octanoyl-L-lysine + Acyl-carrier protein (R12427, EC 2.3.1.181). Catalysed by lipoyl(octanoyl) transferase: TT_C1746.
Step 2: [Lipoyl-carrier protein E2]-N6-octanoyl-L-lysine => Enzyme N6-(dihydrolipoyl)lysine. [Lipoyl-carrier protein E2]-N6-octanoyl-L-lysine + [Fe-S] cluster scaffold protein carrying a [4Fe-4S]2+ cluster + 2 S-Adenosyl-L-methionine + 2 Reduced [2Fe-2S] ferredoxin + 8 H+ <=> Enzyme N6-(dihydrolipoyl)lysine + [Fe-S] cluster scaffold protein + 2 Hydrogen sulfide + 4 Fe2+ + 2 L-Methionine + 2 5'-Deoxyadenosine + 2 Oxidized [2Fe-2S] ferredoxin (R12423, EC 2.8.1.8). Catalysed by lipoyl synthase: TT_C1747.
Step 3: From the substrate of step 1: Octanoyl-[acp] => [Glycine cleavage system H]-N6-octanoyl-L-lysine. Octanoyl-[acp] + Glycine cleavage system H <=> [Glycine cleavage system H]-N6-octanoyl-L-lysine + Acyl-carrier protein (R12428, EC 2.3.1.181). Catalysed by lipoyl(octanoyl) transferase: TT_C1746.
Step 4: [Glycine cleavage system H]-N6-octanoyl-L-lysine => Dihydrolipoylprotein. [Glycine cleavage system H]-N6-octanoyl-L-lysine + [Fe-S] cluster scaffold protein carrying a [4Fe-4S]2+ cluster + 2 S-Adenosyl-L-methionine + 2 Reduced [2Fe-2S] ferredoxin + 8 H+ <=> Dihydrolipoylprotein + [Fe-S] cluster scaffold protein + 2 Hydrogen sulfide + 4 Fe2+ + 2 L-Methionine + 2 5'-Deoxyadenosine + 2 Oxidized [2Fe-2S] ferredoxin (R12424, EC 2.8.1.8). Catalysed by lipoyl synthase: TT_C1747.

Glycine cleavage system (module M00621, complete in this genome)
Step 1: Glycine + Lipoylprotein <=> [Protein]-S8-aminomethyldihydrolipoyllysine + CO2 (R03425, EC 1.4.4.2). Catalysed by glycine cleavage system P protein (glycine dehydrogenase) subunit 1: TT_C0150; glycine cleavage system P protein (glycine dehydrogenase) subunit 2: TT_C0151.
Step 2: [Protein]-S8-aminomethyldihydrolipoyllysine + Tetrahydrofolate <=> Dihydrolipoylprotein + 5,10-Methylenetetrahydrofolate + Ammonia (R04125, EC 2.1.2.10). Catalysed by glycine cleavage system T protein (aminomethyltransferase): TT_C0148.
Step 3: Dihydrolipoylprotein <=> Lipoylprotein. Dihydrolipoylprotein + NAD+ <=> Lipoylprotein + NADH + H+ (R03815, EC 1.8.1.4). Catalysed by dihydrolipoyl dehydrogenase: TT_C1700, TT_C1753.
Step 4: From the substrate of step 2: Glycine + Tetrahydrofolate => Ammonia + 5,10-Methylenetetrahydrofolate. Glycine + Tetrahydrofolate + NAD+ <=> 5,10-Methylenetetrahydrofolate + Ammonia + CO2 + NADH + H+ (R01221, EC 1.4.1.27). Catalysed by glycine cleavage system P protein (glycine dehydrogenase) subunit 1: TT_C0150; glycine cleavage system P protein (glycine dehydrogenase) subunit 2: TT_C0151; dihydrolipoyl dehydrogenase: TT_C1700, TT_C1753; glycine cleavage system T protein (aminomethyltransferase): TT_C0148; glycine cleavage system H protein: TT_C0149.

Further reactions
* Links Enzyme N6-(dihydrolipoyl)lysine + 2-Methylpropanoyl-CoA and [Dihydrolipoyllysine-residue (2-methylpropanoyl)transferase] S-(2-methylpropanoyl)dihydrolipoyllysine. 2-Methylpropanoyl-CoA + Enzyme N6-(dihydrolipoyl)lysine <=> CoA + [Dihydrolipoyllysine-residue (2-methylpropanoyl)transferase] S-(2-methylpropanoyl)dihydrolipoyllysine (R02662, EC 2.3.1.168). Catalysed by 2-oxoisovalerate dehydrogenase E2 component (dihydrolipoyl transacylase): TT_C1754.
* Links Enzyme N6-(dihydrolipoyl)lysine + (S)-2-Methylbutanoyl-CoA and [Dihydrolipoyllysine-residue (2-methylpropanoyl)transferase] S-(2-methylbutanoyl)dihydrolipoyllysine. (S)-2-Methylbutanoyl-CoA + Enzyme N6-(dihydrolipoyl)lysine <=> CoA + [Dihydrolipoyllysine-residue (2-methylpropanoyl)transferase] S-(2-methylbutanoyl)dihydrolipoyllysine (R03174, EC 2.3.1.168). Catalysed by 2-oxoisovalerate dehydrogenase E2 component (dihydrolipoyl transacylase): TT_C1754.
* Links Enzyme N6-(dihydrolipoyl)lysine + 3-Methylbutanoyl-CoA and [Dihydrolipoyllysine-residue (2-methylpropanoyl)transferase] S-(3-methylbutanoyl)dihydrolipoyllysine. 3-Methylbutanoyl-CoA + Enzyme N6-(dihydrolipoyl)lysine <=> CoA + [Dihydrolipoyllysine-residue (2-methylpropanoyl)transferase] S-(3-methylbutanoyl)dihydrolipoyllysine (R04097, EC 2.3.1.168). Catalysed by 2-oxoisovalerate dehydrogenase E2 component (dihydrolipoyl transacylase): TT_C1754.
* 2-Oxoglutarate + Thiamin diphosphate => 3-Carboxy-1-hydroxypropyl-ThPP. 2-Oxoglutarate + Thiamin diphosphate <=> 3-Carboxy-1-hydroxypropyl-ThPP + CO2 (R00621, EC 1.2.4.2). Catalysed by 2-oxoglutarate dehydrogenase E1 component: TT_C1698.
* 3-Carboxy-1-hydroxypropyl-ThPP + Enzyme N6-(lipoyl)lysine <=> [Dihydrolipoyllysine-residue succinyltransferase] S-succinyldihydrolipoyllysine + Thiamin diphosphate (R03316, EC 1.2.4.2). Catalysed by 2-oxoglutarate dehydrogenase E1 component: TT_C1698.
* Links Thiamin diphosphate + 3-Methyl-2-oxobutanoic acid and 2-Methyl-1-hydroxypropyl-ThPP. 3-Methyl-2-oxobutanoic acid + Thiamin diphosphate <=> 2-Methyl-1-hydroxypropyl-ThPP + CO2 (R07599, EC 1.2.4.4). Catalysed by 2-oxoisovalerate dehydrogenase E1 component subunit alpha: TT_C1757; 2-oxoisovalerate dehydrogenase E1 component subunit beta: TT_C1756.
* Links 2-Methyl-1-hydroxypropyl-ThPP + Enzyme N6-(lipoyl)lysine and Thiamin diphosphate + [Dihydrolipoyllysine-residue (2-methylpropanoyl)transferase] S-(2-methylpropanoyl)dihydrolipoyllysine. 2-Methyl-1-hydroxypropyl-ThPP + Enzyme N6-(lipoyl)lysine <=> [Dihydrolipoyllysine-residue (2-methylpropanoyl)transferase] S-(2-methylpropanoyl)dihydrolipoyllysine + Thiamin diphosphate (R07600, EC 1.2.4.4). Catalysed by 2-oxoisovalerate dehydrogenase E1 component subunit alpha: TT_C1757; 2-oxoisovalerate dehydrogenase E1 component subunit beta: TT_C1756.
* Links Thiamin diphosphate + 4-Methyl-2-oxopentanoate and 3-Methyl-1-hydroxybutyl-ThPP. 4-Methyl-2-oxopentanoate + Thiamin diphosphate <=> 3-Methyl-1-hydroxybutyl-ThPP + CO2 (R07601, EC 1.2.4.4). Catalysed by 2-oxoisovalerate dehydrogenase E1 component subunit alpha: TT_C1757; 2-oxoisovalerate dehydrogenase E1 component subunit beta: TT_C1756.
* Links 3-Methyl-1-hydroxybutyl-ThPP + Enzyme N6-(lipoyl)lysine and Thiamin diphosphate + [Dihydrolipoyllysine-residue (2-methylpropanoyl)transferase] S-(3-methylbutanoyl)dihydrolipoyllysine. 3-Methyl-1-hydroxybutyl-ThPP + Enzyme N6-(lipoyl)lysine <=> [Dihydrolipoyllysine-residue (2-methylpropanoyl)transferase] S-(3-methylbutanoyl)dihydrolipoyllysine + Thiamin diphosphate (R07602, EC 1.2.4.4). Catalysed by 2-oxoisovalerate dehydrogenase E1 component subunit alpha: TT_C1757; 2-oxoisovalerate dehydrogenase E1 component subunit beta: TT_C1756.
* Links Thiamin diphosphate + (S)-3-Methyl-2-oxopentanoic acid and 2-Methyl-1-hydroxybutyl-ThPP. (S)-3-Methyl-2-oxopentanoic acid + Thiamin diphosphate <=> 2-Methyl-1-hydroxybutyl-ThPP + CO2 (R07603, EC 1.2.4.4). Catalysed by 2-oxoisovalerate dehydrogenase E1 component subunit alpha: TT_C1757; 2-oxoisovalerate dehydrogenase E1 component subunit beta: TT_C1756.
* Links 2-Methyl-1-hydroxybutyl-ThPP + Enzyme N6-(lipoyl)lysine and Thiamin diphosphate + [Dihydrolipoyllysine-residue (2-methylpropanoyl)transferase] S-(2-methylbutanoyl)dihydrolipoyllysine. 2-Methyl-1-hydroxybutyl-ThPP + Enzyme N6-(lipoyl)lysine <=> [Dihydrolipoyllysine-residue (2-methylpropanoyl)transferase] S-(2-methylbutanoyl)dihydrolipoyllysine + Thiamin diphosphate (R07604, EC 1.2.4.4). Catalysed by 2-oxoisovalerate dehydrogenase E1 component subunit alpha: TT_C1757; 2-oxoisovalerate dehydrogenase E1 component subunit beta: TT_C1756.
* [Dihydrolipoyllysine-residue succinyltransferase] S-glutaryldihydrolipoyllysine => Enzyme N6-(dihydrolipoyl)lysine + Glutaryl-CoA. Glutaryl-CoA + Enzyme N6-(dihydrolipoyl)lysine <=> CoA + [Dihydrolipoyllysine-residue succinyltransferase] S-glutaryldihydrolipoyllysine (R02571, EC 2.3.1.61). Catalysed by 2-oxoglutarate dehydrogenase E2 component (dihydrolipoamide succinyltransferase): TT_C1699.
* [Dihydrolipoyllysine-residue succinyltransferase] S-succinyldihydrolipoyllysine => Succinyl-CoA + Enzyme N6-(dihydrolipoyl)lysine. Succinyl-CoA + Enzyme N6-(dihydrolipoyl)lysine <=> CoA + [Dihydrolipoyllysine-residue succinyltransferase] S-succinyldihydrolipoyllysine (R02570, EC 2.3.1.61). Catalysed by 2-oxoglutarate dehydrogenase E2 component (dihydrolipoamide succinyltransferase): TT_C1699.

Modules complete in this genome
* Glycine cleavage system (M00621)
* Pyruvate oxidation, pyruvate => acetyl-CoA (M00307)
* Lipoic acid biosynthesis, plants and bacteria, octanoyl-ACP => dihydrolipoyl-E2/H (M00881)
